Organism: Aeromicrobium erythreum AR18, genome GCF_001509405.1 (Actinomycetota); 4 of 4 orthologous groups of one pathway present.

- SerA, Phosphoglycerate dehydrogenase (COG0111; EC 1.1.1.95): Aeryth_RS13115 (WP_083516633.1, 312 aa), Aeryth_RS16835 (WP_067860988.1, 418 aa)
- SerC, Phosphoserine aminotransferase (COG1932; EC 2.6.1.52): Aeryth_RS13220 (WP_083516444.1, 369 aa)
- SerB, Phosphoserine phosphatase (COG0560; EC 3.1.3.3): Aeryth_RS03095 (WP_067854522.1, 293 aa), Aeryth_RS09250 (WP_067857601.1, 414 aa), Aeryth_RS13975 (WP_067859973.1, 274 aa)
- GlyA, Glycine/serine hydroxymethyltransferase (COG0112; EC 2.1.2.1): Aeryth_RS00210 (WP_067853050.1, 424 aa)

Pathway or system: Serine biosynthesis.
